Methane metabolism in unclassified Lachnospiraceae (metagenomic species pangenome msp_1124)
Subsystem of Gut microbiome atlas model msp_1124, a genome-scale metabolic model of unclassified Lachnospiraceae (metagenomic species pangenome msp_1124). It holds 3 reactions.
The model file names no subsystems; reactions are grouped by the subsystem or pathway that their identifiers have in BiGG, VMH, KEGG or MetaCyc, so a group may be only a fragment of its pathway.

reaction | equation | compartment | EC | gene rule | PMID
rxn00103: Formate:NADP+ oxidoreductase | NADP + Formate → NADPH + CO2 | cytosol | 1.2.1.43 | - | -
rxn00545: ATP:D-fructose-6-phosphate 1-phosphotransferase | ATP + D-fructose-6-phosphate → ADP + D-fructose-1,6-bisphosphate | cytosol | 2.7.1.11 | - | -
rxn00786: D-Fructose-1,6-bisphosphate D-glyceraldehyde-3-phosphate-lyase | D-fructose-1,6-bisphosphate ⇌ Glycerone-phosphate + Glyceraldehyde3-phosphate | cytosol | 4.1.2.13 | - | -